Pyridoxal 5'-phosphate salvage in Pedobacter metabolipauper

Class: Cofactor metabolism. Proteins placed by automatic annotation (unreviewed entries).

Sub-pathway: pyridoxal 5'-phosphate from pyridoxine 5'-phosphate
Step 1 of 1: pyridoxal 5'-phosphate synthase (EC 1.4.3.5). Genes: pdxH (ATK78_1219, A0A4R6T2X7)
  pyridoxine 5'-phosphate + O2 = pyridoxal 5'-phosphate + H2O2 [RHEA:15149]
  pyridoxamine 5'-phosphate + O2 + H2O = pyridoxal 5'-phosphate + H2O2 + NH4(+) [RHEA:15817]
